EMBL GEMs Ideonella sakaiensis 201 F6: Sulfur metabolism
Organism: Ideonella sakaiensis 201 F6
3 reactions and 4 genes.
The model file names no subsystems; reactions are grouped by the subsystem or pathway that their identifiers have in BiGG, VMH, KEGG or MetaCyc, so a group may be only a fragment of its pathway.

- Aminoacetaldehyde + H2O + Nicotinamide adenine dinucleotide → Glycine + 2 H+ + Nicotinamide adenine dinucleotide - reduced in the cytosol. Aminoacetaldehyde oxidation, encoded by WP_054019059.1.
- Adenosine 5'-phosphosulfate + Reduced thioredoxin → AMP + 2 H+ + Sulfite + Oxidized thioredoxin in the cytosol. Adenosine 5'-phosphosulfate reductase; (EC 1.8.4.10), encoded by WP_054019725.1.
- 5 H+ + 3 Nicotinamide adenine dinucleotide phosphate - reduced + Sulfite → 3 H2O + Hydrogen sulfide + 3 Nicotinamide adenine dinucleotide phosphate in the cytosol. Sulfite reductase (NADPH2) (EC 1.8.1.2), encoded by WP_054019098.1 and WP_054019726.1.

Genes: WP_054019059.1, WP_054019725.1, WP_054019098.1, WP_054019726.1